# Cystinosis, Ocular Nonnephropathic (SMP0120873, PW122134)

Organism: Rattus norvegicus
Category: Disease
Propagated by homology from PW000699

## Description
Ocular non-nephropathic cystinosis, also known as adult-onset cystinosis, is a rare inborn error of metabolism (IEM) and autosomal recessive disorder of the cysteine metabolism pathway. It is caused by a defect in the CTNS gene, which encodes the protein cystinosin, which acts as a cystine/H+ symporter that transports L-cysteine out of the lysosome. Ocular non-nephropathic cystinosis is characterized by a buildup of cysteine in cells, in the case of this form in the cornea. Symptoms include photophobia and damage to the cornea due to crystals forming from the excess cysteine. However, unlike other forms of cystinosis, no or minimal kidney damage occurs. Treatment with cysteamine, a drug that can convert cysteine into a form that can be secreted by the lysosome, can be effective in all of the forms of cystinosis. It is estimated that ocular non-nephropathic cystinosis affects less than 1 in 100,000 to 200,000 individuals, which is the rate of the more severe nephropathic cystinosis.

## Reactions and transport
1. Transport: L-Cysteine [Lysosome] => L-Cysteine [Cytosol]; transporter: Cystinosin, lysosomal cystine transporter (Ctns)
2. L-Cysteine + Adenosine triphosphate + tRNA(Cys) => Adenosine monophosphate + L-Cysteinyl-tRNA(Cys) + Pyrophosphate; catalysed by Cysteinyl-tRNA synthetase (Cars1); EC 6.1.1.16; in Cytoplasm
3. L-Cysteine + Oxoglutaric acid <=> 3-Mercaptopyruvic acid + L-Glutamic acid; catalysed by Aspartate aminotransferase, cytoplasmic (Got1); in Cytoplasm
4. 3-Mercaptopyruvic acid + Cyanide => Pyruvic acid + Thiocyanate; catalysed by 3-mercaptopyruvate sulfurtransferase (Mpst); EC 2.8.1.2; in Cytoplasm
5. L-Cysteine + Adenosine triphosphate + L-Glutamic acid => γ-Glutamylcysteine + Adenosine diphosphate + Phosphoric acid; catalysed by Glutamate--cysteine ligase (Gclm, Gclc); EC 6.3.2.2; in Cytoplasm
6. Water + L-Cysteine => Pyruvic acid + Ammonia + Hydrogen sulfide; catalysed by Cystathionine gamma-lyase (Cth); EC 4.4.1.1; in Cytoplasm
7. Oxygen + L-Cysteine => 3-Sulfinoalanine; catalysed by Cysteine dioxygenase type 1 (Cdo1); EC 1.13.11.20; in Cytoplasm
8. Oxoglutaric acid + 3-Sulfinoalanine => 3-Sulfinylpyruvic acid + L-Glutamic acid; catalysed by Aspartate aminotransferase, cytoplasmic (Got1); in Cytoplasm
9. 3-Sulfinylpyruvic acid + Water => Pyruvic acid + Sulfite; spontaneous; in Cytoplasm
10. 3-Mercaptolactic acid + NAD => 3-Mercaptopyruvic acid + NADH; EC 1.1.1.27; in Cytoplasm

## Linked pathways
Methionine Metabolism (SMP0000033) via L-Cysteine; Sulfate/Sulfite Metabolism (SMP0000041) via 3-Sulfinoalanine; Pyruvate Metabolism (SMP0000060) via Pyruvic acid; Glycine and Serine Metabolism (SMP0000004) via L-Cysteine; Taurine and Hypotaurine Metabolism (SMP0000021) via 3-Sulfinoalanine; Pantothenate and CoA Biosynthesis (SMP0000027) via L-Cysteine; Glutamate Metabolism (SMP0000072) via L-Glutamic acid, γ-Glutamylcysteine

## Proteins
Cystathionine gamma-lyase (Cth, P18757); Cysteine dioxygenase type 1 (Cdo1, Q6NS32); Aspartate aminotransferase, cytoplasmic (Got1, Q6P721); Cystinosin, lysosomal cystine transporter (Ctns, D3ZG79); Cysteinyl-tRNA synthetase (Cars1, G3V9K0); 3-mercaptopyruvate sulfurtransferase (Mpst, P97532); Glutamate--cysteine ligase regulatory subunit (Gclm, P48508); Glutamate--cysteine ligase catalytic subunit (Gclc, P19468)

## Metabolites
3-Mercaptolactic acid; 3-Mercaptopyruvic acid; 3-Sulfinoalanine; 3-Sulfinylpyruvic acid; Adenosine diphosphate; Adenosine monophosphate; Adenosine triphosphate; Ammonia; Cyanide; Hydrogen sulfide; L-Cysteine; L-Glutamic acid; NAD; NADH; Oxoglutaric acid; Oxygen; Phosphoric acid; Pyrophosphate; Pyruvic acid; Sulfite; Thiocyanate; Water; γ-Glutamylcysteine

## References
PMID 10625078, PMID 12370309